Hydrolases: acting on ester bonds (EC 3.1) in the metabolic network rhea_KORCO of Korarchaeum cryptofilum (strain OPF8)

- D-aminoacyl-tRNA deacylase: a tRNA + a D-alpha-amino acid <=> a D-aminoacyl-tRNA + H2O [generic compartment 1]. Genes: KCR_RS00270. EC 3.1.1.96
- D-aminoacyl-tRNA deacylase: glycyl-tRNA(Ala) + H2O <=> tRNA(Ala) + glycine [generic compartment 1]. Genes: KCR_RS00270. EC 3.1.1.96
